Biotin biosynthesis in Methylophaga frappieri

Class: Cofactor biosynthesis. Proteins placed by automatic annotation (unreviewed entries).

Sub-pathway: 7,8-diaminononanoate from 8-amino-7-oxononanoate (SAM route)
Step 1 of 1: adenosylmethionine--8-amino-7-oxononanoate transaminase (EC 2.6.1.62). Genes: bioA (Q7C_309, I1YEZ5)
  (8S)-8-amino-7-oxononanoate + S-adenosyl-L-methionine = S-adenosyl-4-methylsulfanyl-2-oxobutanoate + (7R,8S)-7,8-diammoniononanoate [RHEA:16861]

Sub-pathway: biotin from 7,8-diaminononanoate
Step 1 of 2: dethiobiotin synthase (EC 6.3.3.3). Genes: bioD (Q7C_1313, I1YHS0)
  (7R,8S)-7,8-diammoniononanoate + CO2 + ATP = (4R,5S)-dethiobiotin + ADP + phosphate + 3 H(+) [RHEA:15805]
Step 2 of 2: biotin synthase (EC 2.8.1.6). Genes: bioB (Q7C_1317, I1YHS4)
  (4R,5S)-dethiobiotin + (sulfur carrier)-SH + 2 reduced [2Fe-2S]-[ferredoxin] + 2 S-adenosyl-L-methionine = (sulfur carrier)-H + biotin + 2 5'-deoxyadenosine + 2 L-methionine + 2 oxidized [2Fe-2S]-[ferredoxin] [RHEA:22060]

Not placed at a step:
Member: malonyl-[acyl-carrier protein] O-methyltransferase (EC 2.1.1.197). Genes: bioC (Q7C_1314, I1YHS1)
  malonyl-[ACP] + S-adenosyl-L-methionine = malonyl-[ACP] methyl ester + S-adenosyl-L-homocysteine [RHEA:17105]
Member: 8-amino-7-oxononanoate synthase (EC 2.3.1.47). Genes: bioF (Q7C_1316, I1YHS3)
  6-carboxyhexanoyl-[ACP] + L-alanine + H(+) = (8S)-8-amino-7-oxononanoate + holo-[ACP] + CO2 [RHEA:42288]
Member: pimeloyl-[acyl-carrier protein] methyl ester esterase (EC 3.1.1.85). Genes: bioH (Q7C_1315, I1YHS2)
  6-carboxyhexanoyl-[ACP] methyl ester + H2O = 6-carboxyhexanoyl-[ACP] + methanol + H(+) [RHEA:42700]
